Serotonin biosynthesis in Baryphthengus martii

Class: Aromatic compound metabolism. Proteins placed by automatic annotation (unreviewed entries).

Sub-pathway: serotonin from L-tryptophan
Step 1 of 2: tryptophan 5-monooxygenase (EC 1.14.16.4). Genes: Tph1 (BARMAR_R00751, A0A7K9E5D7)
  (6R)-L-erythro-5,6,7,8-tetrahydrobiopterin + L-tryptophan + O2 = 5-hydroxy-L-tryptophan + (4aS,6R)-4a-hydroxy-L-erythro-5,6,7,8-tetrahydrobiopterin [RHEA:16709]
